Organism: Agrococcus sediminis. Proteins placed by automatic annotation (unreviewed entries).

Sub-pathway: 2-hydroxy-3-oxobutyl phosphate from D-ribulose 5-phosphate
Step 1 of 1: 3,4-dihydroxy-2-butanone-4-phosphate synthase (EC 4.1.99.12); GTP cyclohydrolase II (EC 3.5.4.25). Genes: ribB (FQ330_12105, A0A5M8Q7R3)
  D-ribulose 5-phosphate = (2S)-2-hydroxy-3-oxobutyl phosphate + formate + H(+) [RHEA:18457]
  GTP + 4 H2O = 2,5-diamino-6-hydroxy-4-(5-phosphoribosylamino)-pyrimidine + formate + 2 phosphate + 3 H(+) [RHEA:23704]

Sub-pathway: 5-amino-6-(D-ribitylamino)uracil from GTP
Step 2 of 4: diaminohydroxyphosphoribosylaminopyrimidine deaminase (EC 3.5.4.26); 5-amino-6-(5-phosphoribosylamino)uracil reductase (EC 1.1.1.193). Genes: ribD (FQ330_12095, A0A5M8Q7J6)
  2,5-diamino-6-hydroxy-4-(5-phosphoribosylamino)-pyrimidine + H2O + H(+) = 5-amino-6-(5-phospho-D-ribosylamino)uracil + NH4(+) [RHEA:21868]
  5-amino-6-(5-phospho-D-ribitylamino)uracil + NADP(+) = 5-amino-6-(5-phospho-D-ribosylamino)uracil + NADPH + H(+) [RHEA:17845]

Sub-pathway: riboflavin from 2-hydroxy-3-oxobutyl phosphate and 5-amino-6-(D-ribitylamino)uracil
Step 1 of 2: 6,7-dimethyl-8-ribityllumazine synthase (EC 2.5.1.78). Genes: ribH (FQ330_12110, A0A5M8Q4U7)
  (2S)-2-hydroxy-3-oxobutyl phosphate + 5-amino-6-(D-ribitylamino)uracil = 6,7-dimethyl-8-(1-D-ribityl)lumazine + phosphate + 2 H2O + H(+) [RHEA:26152]

Pathway: riboflavin biosynthesis (cofactor biosynthesis) in Agrococcus sediminis.
